UDP-N-acetyl-alpha-D-glucosamine biosynthesis in Roseicyclus persicicus

Class: Nucleotide-sugar biosynthesis. Proteins placed by automatic annotation (unreviewed entries).

Sub-pathway: UDP-N-acetyl-alpha-D-glucosamine from N-acetyl-alpha-D-glucosamine 1-phosphate
Step 1 of 1: UDP-N-acetylglucosamine diphosphorylase (EC 2.7.7.23); glucosamine-1-phosphate N-acetyltransferase (EC 2.3.1.157). Genes: glmU (HCU73_03535, A0A7X6JWG1)
  N-acetyl-alpha-D-glucosamine 1-phosphate + UTP + H(+) = UDP-N-acetyl-alpha-D-glucosamine + diphosphate [RHEA:13509]
  alpha-D-glucosamine 1-phosphate + acetyl-CoA = N-acetyl-alpha-D-glucosamine 1-phosphate + CoA + H(+) [RHEA:13725]
